Cell wall organisation > hemicellulose > arabinogalactan > biosynthesis > beta-1,6-galactosyltransferase
Vanilla planifolia, MapMan bin assignment (PLAZA 5.0)

Identifier: 21.2.5.1.2
Parent bin: Cell wall organisation > hemicellulose > arabinogalactan > biosynthesis

Genes assigned to this bin (4):
HPP92_026090, HPP92_011490, HPP92_006804, HPP92_025134
